Organism: Adhaeribacter rhizoryzae. Proteins placed by automatic annotation (unreviewed entries).

Sub-pathway: D-ribose 5-phosphate from beta-D-ribopyranose
Step 2 of 2: ribokinase (EC 2.7.1.15). Genes: rbsK (F0145_20460, A0A5M6D6X5)
  D-ribose + ATP = D-ribose 5-phosphate + ADP + H(+) [RHEA:13697]

Pathway: D-ribose degradation (carbohydrate metabolism) in Adhaeribacter rhizoryzae.
